# Styrene degradation - Bacillus aerius
KEGG pathway baei00643
Organism: Bacillus aerius (Prokaryotes > Bacteria > Bacilli > Bacillus)
Genes are placed on KEGG's reference pathway by orthology. The organism may not use every step.
Class: Metabolism > Xenobiotics biodegradation and metabolism

[Reactions]
  Acrylamide => Acrylic acid. Acrylic acid + Ammonia <=> Acrylamide + H2O (R05551, EC 3.5.1.4). Catalysed by amidase: RE735_17650.
  3-Vinylcatechol => 2-Hydroxy-6-oxoocta-2,4,7-trienoate. 3-Vinylcatechol + Oxygen <=> 2-Hydroxy-6-oxoocta-2,4,7-trienoate (R05404, EC 1.13.11.2). Catalysed by catechol 2,3-dioxygenase: RE735_01675.
  2-Phenylacetamide => Phenylacetic acid. 2-Phenylacetamide + H2O <=> Phenylacetic acid + Ammonia (R02540, EC 3.5.1.4). Catalysed by amidase: RE735_17650.
